Disease: Paroxysmal Nocturnal Hemoglobinuria 2
Species: Mus musculus
Database: Rat Genome Database disease ontology annotations
Identifier: DOID:9008263
Synonyms: PNH2
Parent terms: is a paroxysmal nocturnal hemoglobinuria
Evidence codes: ISO sequence orthology

Genes annotated directly (1):
- Pigt (phosphatidylinositol glycan anchor biosynthesis, class T): ISO from OMIM; ISO from ClinVar PMID:25741868
